Organism: Musa acuminata
Source: MapMan bin assignment (PLAZA 5.0)

Subgroup 1 (3):
Ma06_g08870, Ma06_g19380, Ma10_g10650

E1 (1):
Ma08_g18980

E2 (2):
Ma11_g00420 Ma11_g21230

E3 (1):
Ma05_g06990

MapMan bin: Protein homeostasis > ubiquitin-proteasome system > ubiquitin-fold protein conjugation > UFM conjugation
Identifier: 19.2.2.6
Parent bin: Protein homeostasis > ubiquitin-proteasome system > ubiquitin-fold protein conjugation
Child terms with annotated genes: Protein homeostasis > ubiquitin-proteasome system > ubiquitin-fold protein conjugation > UFM conjugation > ubiquitin-fold protein (UFM) (3); Protein homeostasis > ubiquitin-proteasome system > ubiquitin-fold protein conjugation > UFM conjugation > UFM-activating E1 protein (1); Protein homeostasis > ubiquitin-proteasome system > ubiquitin-fold protein conjugation > UFM conjugation > UFM-conjugation E2 protein (2); Protein homeostasis > ubiquitin-proteasome system > ubiquitin-fold protein conjugation > UFM conjugation > UFM-ligase E3 protein (1)
